Ethanolamine degradation in Loktanella fryxellensis

Class: Amine and polyamine degradation. Proteins placed by automatic annotation (unreviewed entries).

Member: ethanolamine ammonia-lyase (EC 4.3.1.7). Genes: eutB (SAMN04488003_10211, A0A1H7ZKY3), eutC (SAMN04488003_10212, A0A1H7ZM64)
  ethanolamine = acetaldehyde + NH4(+) [RHEA:15313]
